Organism: Rattus norvegicus

Ligands in cell-cell communication lists:
1. Fgf1 (Fibroblast growth factor 1): listed by ConnectomeDB2025; inferred from the human pair; PMID 29812912
2. Fgf2 (Fibroblast growth factor 2): listed by ConnectomeDB2025; inferred from the human pair; PMID 23124902
3. Hspg2: listed by ConnectomeDB2025; inferred from the human pair; PMID 29462330

Receptor: Cspg4
Protein name: Chondroitin sulfate proteoglycan 4